One subsystem of AGORA2 Klebsiella michiganensis M1, a genome-scale metabolic model of Klebsiella michiganensis M1, version 2.01: 24 reactions and 14 genes.
Reactions are grouped by the subsystem they have in other AGORA2 strains.

1. ATP synthase (four protons for one ATP), periplasmatic
   ADP [cytoplasm] + 4 H+ [periplasm] + phosphate [cytoplasm] → ATP [cytoplasm] + H2O [cytoplasm] + 3 H+ [cytoplasm]

2. cytochrome oxidase bd (ubiquinol-8: 2 protons), periplasmatic
   2 H+ [cytoplasm] + 0.5 O2 [cytoplasm] + Ubiquinol-8 [cytoplasm] → H2O [cytoplasm] + 2 H+ [periplasm] + Ubiquinone-8 [cytoplasm]

3. formate dehydrogenase (quinone-8: 2 protons), periplasmatic
   Formate [cytoplasm] + 3 H+ [cytoplasm] + Ubiquinone-8 [cytoplasm] → CO2 [cytoplasm] + 2 H+ [periplasm] + Ubiquinol-8 [cytoplasm]

4. FMNH2-dependent monooxygenase, EC 1.14.14.5
   Reduced FMN + Isethionic acid + O2 → FMN + glycolaldehyde + H2O + H+ + Sulfite  (cytoplasm)
   Genes: Klebsiella_michiganensis_M1__.RAST.CDS.4292 or Klebsiella_michiganensis_M1__.RAST.CDS.5610
   MetaNetX MNXR82815

5. FMNH2-dependent monooxygenase (methanesulfonate), EC 1.14.14.34, 1.14.14.5, 1.14.14.
   Reduced FMN + methanesulfonate + O2 → formaldehyde + FMN + H2O + H+ + Sulfite  (cytoplasm)
   Genes: Klebsiella_michiganensis_M1__.RAST.CDS.4292 or Klebsiella_michiganensis_M1__.RAST.CDS.5610
   MetaNetX MNXR82816

6. FMNH2-dependent monooxygenase (ethanesulfonate)
   ethanesulfonate + Reduced FMN + O2 → Acetaldehyde + FMN + H2O + H+ + Sulfite  (cytoplasm)
   Genes: Klebsiella_michiganensis_M1__.RAST.CDS.5610 or Klebsiella_michiganensis_M1__.RAST.CDS.4292
   MetaNetX MNXR82817

7. FMNH2-dependent monooxygenase (butanesulfonate), EC 1.14.14.5
   butanesulfonate + Reduced FMN + O2 → Butanal + FMN + H2O + H+ + Sulfite  (cytoplasm)
   Genes: Klebsiella_michiganensis_M1__.RAST.CDS.5610 or Klebsiella_michiganensis_M1__.RAST.CDS.4292
   MetaNetX MNXR82818

8. FMN-dependent monooxygenase (hexanesulfonate)
   Reduced FMN + hexanesulfonate + O2 → FMN + H2O + H+ + hexanal + Sulfite  (cytoplasm)
   Genes: Klebsiella_michiganensis_M1__.RAST.CDS.4292 or Klebsiella_michiganensis_M1__.RAST.CDS.5610
   MetaNetX MNXR94327

9. FMNH2-dependent monooxygenase (sulfoacetate)
   Reduced FMN + O2 + sulfoacetate → FMN + glyoxylate + H2O + H+ + Sulfite  (cytoplasm)
   Genes: Klebsiella_michiganensis_M1__.RAST.CDS.5610 or Klebsiella_michiganensis_M1__.RAST.CDS.4292
   MetaNetX MNXR82820

10. frdo, EC 1.18.1.2
   Reduced ferredoxin + NADP+ → Oxidized ferredoxin + H+ + NADPH  (cytoplasm)
   Genes: Klebsiella_michiganensis_M1__.RAST.CDS.928

11. hydrogenase (ubiquinone-8: 2 protons), periplasmatic
   Hydrogen [cytoplasm] + 2 H+ [cytoplasm] + Ubiquinone-8 [cytoplasm] → 2 H+ [periplasm] + Ubiquinol-8 [cytoplasm]

12. NADH dehydrogenase (ubiquinone-8 ), EC 1.6.5.3
   H+ + NADH + Ubiquinone-8 → NAD+ + Ubiquinol-8  (cytoplasm)
   Genes: Klebsiella_michiganensis_M1__.RAST.CDS.3232 or Klebsiella_michiganensis_M1__.RAST.CDS.115
   MetaNetX MNXR83430

13. NADH dehydrogenase (ubiquinone-8 & 3.5 protons), periplasmatic
   4.5 H+ [cytoplasm] + NADH [cytoplasm] + Ubiquinone-8 [cytoplasm] → 3.5 H+ [periplasm] + NAD+ [cytoplasm] + Ubiquinol-8 [cytoplasm]

14. Nitrate reductase (Ubiquinol-8), periplasmatic
   2 H+ [cytoplasm] + Nitrate [cytoplasm] + Ubiquinol-8 [cytoplasm] → H2O [cytoplasm] + 2 H+ [periplasm] + Nitrite [cytoplasm] + Ubiquinone-8 [cytoplasm]

15. nitrite Reductase (NADH), EC 1.7.1.15
   5 H+ + 3 NADH + Nitrite → 2 H2O + 3 NAD+ + Ammonium  (cytoplasm)
   Genes: Klebsiella_michiganensis_M1__.RAST.CDS.4391 and (Klebsiella_michiganensis_M1__.RAST.CDS.4392 or Klebsiella_michiganensis_M1__.RAST.CDS.639) and Klebsiella_michiganensis_M1__.RAST.CDS.640
   MetaNetX MNXR83471

16. Nitrite reductase (NADP), EC 1.7.1.4
   5 H+ + 3 NADPH + Nitrite → 2 H2O + 3 NADP+ + Ammonium  (cytoplasm)
   Genes: Klebsiella_michiganensis_M1__.RAST.CDS.4392 or Klebsiella_michiganensis_M1__.RAST.CDS.639 or Klebsiella_michiganensis_M1__.RAST.CDS.640
   MetaNetX MNXR83472

17. cytochrome oxidase bd (menaquinol-8: 2 protons), periplasmatic
   2 H+ [cytoplasm] + Menaquinol 8 [cytoplasm] + 0.5 O2 [cytoplasm] → H2O [cytoplasm] + 2 H+ [periplasm] + Menaquinone 8 [cytoplasm]

18. NADH dehydrogenase (menaquinone-8 & 0 protons), EC 1.6.5.3
   H+ + Menaquinone 8 + NADH → Menaquinol 8 + NAD+  (cytoplasm)
   Genes: Klebsiella_michiganensis_M1__.RAST.CDS.3232 or Klebsiella_michiganensis_M1__.RAST.CDS.115
   MetaNetX MNXR83428

19. Dimethyl sulfoxide reductase (Menaquinol 8), EC 1.8.5.3
   Dimethyl sulfoxide + Menaquinol 8 → Dimethyl sulfide + H2O + Menaquinone 8  (cytoplasm)
   Genes: (Klebsiella_michiganensis_M1__.RAST.CDS.2924 or Klebsiella_michiganensis_M1__.RAST.CDS.4061) and (Klebsiella_michiganensis_M1__.RAST.CDS.4062 or Klebsiella_michiganensis_M1__.RAST.CDS.2925) and Klebsiella_michiganensis_M1__.RAST.CDS.2923
   MetaNetX MNXR26703

20. Nitrate reductase (Menaquinol-8), periplasmatic
   2 H+ [cytoplasm] + Menaquinol 8 [cytoplasm] + Nitrate [cytoplasm] → H2O [cytoplasm] + 2 H+ [periplasm] + Menaquinone 8 [cytoplasm] + Nitrite [cytoplasm]

21. Trimethylamine N-oxide reductase (menaquinol 8), EC 1.6.6.9
   H+ + Menaquinol 8 + Trimethylamine N-oxide → H2O + Menaquinone 8 + trimethylamine  (cytoplasm)
   Genes: (Klebsiella_michiganensis_M1__.RAST.CDS.4061 or Klebsiella_michiganensis_M1__.RAST.CDS.2924) and (Klebsiella_michiganensis_M1__.RAST.CDS.2925 or Klebsiella_michiganensis_M1__.RAST.CDS.4062) and Klebsiella_michiganensis_M1__.RAST.CDS.2923
   MetaNetX MNXR26708

22. Dimethyl sulfoxide reductase (Demethylmenaquinol 8), EC 1.8.5.3
   2-Demethylmenaquinol 8 + Dimethyl sulfoxide → 2-Demethylmenaquinone 8 + Dimethyl sulfide + H2O  (cytoplasm)
   Genes: (Klebsiella_michiganensis_M1__.RAST.CDS.4062 or Klebsiella_michiganensis_M1__.RAST.CDS.2925) and Klebsiella_michiganensis_M1__.RAST.CDS.2923 and (Klebsiella_michiganensis_M1__.RAST.CDS.2924 or Klebsiella_michiganensis_M1__.RAST.CDS.4061)
   MetaNetX MNXR26772

23. NADH dehydrogenase (demethylmenaquinone-8 & 0 protons), EC 1.6.5.3
   2-Demethylmenaquinone 8 + H+ + NADH → 2-Demethylmenaquinol 8 + NAD+  (cytoplasm)
   Genes: Klebsiella_michiganensis_M1__.RAST.CDS.3232 or Klebsiella_michiganensis_M1__.RAST.CDS.115
   MetaNetX MNXR26765

24. Trimethylamine N-oxide reductase (demethylmenaquinol 8), EC 1.6.6.9
   2-Demethylmenaquinol 8 + H+ + Trimethylamine N-oxide → 2-Demethylmenaquinone 8 + H2O + trimethylamine  (cytoplasm)
   Genes: Klebsiella_michiganensis_M1__.RAST.CDS.2923 and (Klebsiella_michiganensis_M1__.RAST.CDS.4062 or Klebsiella_michiganensis_M1__.RAST.CDS.2925) and (Klebsiella_michiganensis_M1__.RAST.CDS.4061 or Klebsiella_michiganensis_M1__.RAST.CDS.2924)
   MetaNetX MNXR26771

Subsystem: Respiration